5-phospho-alpha-D-ribose 1-diphosphate biosynthesis in Hydrocarboniphaga daqingensis

Class: Metabolic intermediate biosynthesis. Proteins placed by automatic annotation (unreviewed entries).

Sub-pathway: 5-phospho-alpha-D-ribose 1-diphosphate from D-ribose 5-phosphate (route I)
Step 1 of 1: ribose-phosphate diphosphokinase (EC 2.7.6.1). Genes: prs (SAMN04488068_0128, A0A1M5JQ35)
  D-ribose 5-phosphate + ATP = 5-phospho-alpha-D-ribose 1-diphosphate + AMP + H(+) [RHEA:15609]
